Pentose phosphate pathway in Knoellia remsis

Class: Carbohydrate degradation. Proteins placed by automatic annotation (unreviewed entries).

Sub-pathway: D-glyceraldehyde 3-phosphate and beta-D-fructose 6-phosphate from D-ribose 5-phosphate and D-xylulose 5-phosphate (non-oxidative stage)
Step 2 of 3: transaldolase (EC 2.2.1.2). Genes: tal (BCF74_105132, A0A2T0UUI9)
  D-sedoheptulose 7-phosphate + D-glyceraldehyde 3-phosphate = D-erythrose 4-phosphate + beta-D-fructose 6-phosphate [RHEA:17053]

Sub-pathway: D-ribulose 5-phosphate from D-glucose 6-phosphate (oxidative stage)
Step 1 of 3: glucose-6-phosphate dehydrogenase (NADP(+)) (EC 1.1.1.49); glucose-6-phosphate dehydrogenase [NAD(P)(+)] (EC 1.1.1.363). Genes: zwf (BCF74_12223, A0A2T0UCJ3), zwf (BCF74_105130, A0A2T0UUG9)
  D-glucose 6-phosphate + NADP(+) = 6-phospho-D-glucono-1,5-lactone + NADPH + H(+) [RHEA:15841]
Step 2 of 3: 6-phosphogluconolactonase (EC 3.1.1.31). Genes: pgl (BCF74_105128, A0A2T0UUF8)
  6-phospho-D-glucono-1,5-lactone + H2O = 6-phospho-D-gluconate + H(+) [RHEA:12556]
